Pathway: Novobiocin biosynthesis - Actinocatenispora sera
KEGG pathway aser00401
Organism: Actinocatenispora sera (Prokaryotes > Bacteria > Actinomycetota > Actinocatenispora)
Projected from a reference pathway through KEGG orthologs, so not all of it need apply to this organism.
Class: Metabolism > Biosynthesis of other secondary metabolites

## Reactions
* L-Tyrosine <=> 3-(4-Hydroxyphenyl)pyruvate. L-Tyrosine + 2-Oxoglutarate <=> 3-(4-Hydroxyphenyl)pyruvate + L-Glutamate (R00734, EC 2.6.1.9). Catalysed by histidinol-phosphate aminotransferase: pat (Asera_19020), hisC (Asera_50020), Asera_55260.
* Prephenate => 3-(4-Hydroxyphenyl)pyruvate. Prephenate + NAD+ <=> 3-(4-Hydroxyphenyl)pyruvate + CO2 + NADH + H+ (R01728, EC 1.3.1.12). Catalysed by prephenate dehydrogenase: Asera_15790.
